Organism: Streptosporangium minutum. Proteins placed by automatic annotation (unreviewed entries).

Sub-pathway: chorismate from D-erythrose 4-phosphate and phosphoenolpyruvate
Step 1 of 7: 3-deoxy-7-phosphoheptulonate synthase (EC 2.5.1.54). Genes: CA984_31325 (A0A243RBV6), CA984_26405 (A0A243RFA9)
  D-erythrose 4-phosphate + phosphoenolpyruvate + H2O = 7-phospho-2-dehydro-3-deoxy-D-arabino-heptonate + phosphate [RHEA:14717]
Step 2 of 7: 3-dehydroquinate synthase (EC 4.2.3.4). Genes: aroB (CA984_19700, A0A243RJW4)
  7-phospho-2-dehydro-3-deoxy-D-arabino-heptonate = 3-dehydroquinate + phosphate [RHEA:21968]
Step 3 of 7: 3-dehydroquinate dehydratase (EC 4.2.1.10). Genes: aroQ (CA984_36300, A0A243R7U6)
  3-dehydroquinate = 3-dehydroshikimate + H2O [RHEA:21096]
Step 5 of 7: shikimate kinase (EC 2.7.1.71). Genes: aroK (CA984_19695, A0A243RJW5)
  shikimate + ATP = 3-phosphoshikimate + ADP + H(+) [RHEA:13121]
Step 6 of 7: 3-phosphoshikimate 1-carboxyvinyltransferase (EC 2.5.1.19). Genes: aroA (CA984_02990, A0A243RWE2)
  3-phosphoshikimate + phosphoenolpyruvate = 5-O-(1-carboxyvinyl)-3-phosphoshikimate + phosphate [RHEA:21256]
Step 7 of 7: chorismate synthase (EC 4.2.3.5). Genes: aroC (CA984_19690, A0A243RJY2)
  5-O-(1-carboxyvinyl)-3-phosphoshikimate = chorismate + phosphate [RHEA:21020]

Pathway: chorismate biosynthesis (metabolic intermediate biosynthesis) in Streptosporangium minutum.
